Osmoregulated periplasmic glucan (OPG) biosynthesis in Pseudoroseomonas cervicalis ATCC 49957

Class: Glycan metabolism. Proteins placed by automatic annotation (unreviewed entries).

Other members. Genes: mdoG (HMPREF0731_1029, D5RIW9)
